MapMan bin: Cell wall organisation > hemicellulose > arabinogalactan > biosynthesis > beta-1,6-glucuronosyltransferase
Species: Daucus carota
Database: MapMan bin assignment (PLAZA 5.0)
Identifier: 21.2.5.1.3
Parent bin: Cell wall organisation > hemicellulose > arabinogalactan > biosynthesis

Genes assigned to this bin (1):
- DCAR_013971
